Organism: Mus musculus (translated from human by orthology)

Regulation collected from pathway and interaction resources:
Phosphorylation at Ser673 by Camk2a [PhosphoSite]; Camk2g [PhosphoSite]

Target: Ano1
Identifier: Q8BHY3
Protein name: Anoctamin-1